One subsystem of EMBL GEMs Bifidobacterium aesculapii DSM 26737, a genome-scale metabolic model of Bifidobacterium aesculapii DSM 26737: 110 reactions and 48 genes.
The model file names no subsystems; reactions are grouped by the subsystem or pathway that their identifiers have in BiGG, VMH, KEGG or MetaCyc, so a group may be only a fragment of its pathway.

reaction | equation | compartment | EC | gene rule | PMID
2-Acyl-sn-glycero-3-phosphatidate (n-C12:0) transporter via facilitated diffusion (periplasm) | 2-dodecanoyl-sn-glycerol 3-phosphate [periplasm] -> 2-dodecanoyl-sn-glycerol 3-phosphate [cytosol] | several | - | - | -
2-Acyl-sn-glycero-3-phosphatidate (n-C14:0) transporter via facilitated diffusion (periplasm) | 2-tetradecanoyl-sn-glycerol 3-phosphate [periplasm] -> 2-tetradecanoyl-sn-glycerol 3-phosphate [cytosol] | several | - | - | -
2-Acyl-sn-glycero-3-phosphatidate (n-C14:1) transporter via facilitated diffusion (periplasm) | 2-tetradec-7-enoyl-sn-glycerol 3-phosphate [periplasm] -> 2-tetradec-7-enoyl-sn-glycerol 3-phosphate [cytosol] | several | - | - | -
2-Acyl-sn-glycero-3-phosphatidate (n-C16:0) transporter via facilitated diffusion (periplasm) | 2-hexadecanoyl-sn-glycerol 3-phosphate [periplasm] -> 2-hexadecanoyl-sn-glycerol 3-phosphate [cytosol] | several | - | - | -
2-Acyl-sn-glycero-3-phosphatidate (n-C16:1) transporter via facilitated diffusion (periplasm) | 2-hexadec-9-enoyl-sn-glycerol 3-phosphate [periplasm] -> 2-hexadec-9-enoyl-sn-glycerol 3-phosphate [cytosol] | several | - | - | -
2-Acyl-sn-glycero-3-phosphatidate (n-C18:0) transporter via facilitated diffusion (periplasm) | 2-octadecanoyl-sn-glycerol 3-phosphate [periplasm] -> 2-octadecanoyl-sn-glycerol 3-phosphate [cytosol] | several | - | - | -
2-Acyl-sn-glycero-3-phosphatidate (n-C18:1) transporter via facilitated diffusion (periplasm) | 2-octadec-11-enoyl-sn-glycerol 3-phosphate [periplasm] -> 2-octadec-11-enoyl-sn-glycerol 3-phosphate [cytosol] | several | - | - | -
2-Acyl-sn-glycero-3-phosphoethanolamine (n-C12:0) transporter via facilitated diffusion (periplasm) | 2-Acyl-sn-glycero-3-phosphoethanolamine (n-C12:0) [periplasm] -> 2-Acyl-sn-glycero-3-phosphoethanolamine (n-C12:0) [cytosol] | several | - | - | -
2-Acyl-sn-glycero-3-phosphoethanolamine (n-C14:0) transporter via facilitated diffusion (periplasm) | 2-Acyl-sn-glycero-3-phosphoethanolamine (n-C14:0) [periplasm] -> 2-Acyl-sn-glycero-3-phosphoethanolamine (n-C14:0) [cytosol] | several | - | - | -
2-Acyl-sn-glycero-3-phosphoethanolamine (n-C14:1) transporter via facilitated diffusion (periplasm) | 2-Acyl-sn-glycero-3-phosphoethanolamine (n-C14:1) [periplasm] -> 2-Acyl-sn-glycero-3-phosphoethanolamine (n-C14:1) [cytosol] | several | - | - | -
2-Acyl-sn-glycero-3-phosphoethanolamine (n-C16:0) transporter via facilitated diffusion (periplasm) | 2-Acyl-sn-glycero-3-phosphoethanolamine (n-C16:0) [periplasm] -> 2-Acyl-sn-glycero-3-phosphoethanolamine (n-C16:0) [cytosol] | several | - | - | -
2-Acyl-sn-glycero-3-phosphoethanolamine (n-C16:1) transporter via facilitated diffusion (periplasm) | 2-Acyl-sn-glycero-3-phosphoethanolamine (n-C16:1) [periplasm] -> 2-Acyl-sn-glycero-3-phosphoethanolamine (n-C16:1) [cytosol] | several | - | - | -
2-Acyl-sn-glycero-3-phosphoethanolamine (n-C18:0) transporter via facilitated diffusion (periplasm) | 2-Acyl-sn-glycero-3-phosphoethanolamine (n-C18:0) [periplasm] -> 2-Acyl-sn-glycero-3-phosphoethanolamine (n-C18:0) [cytosol] | several | - | - | -
2-Acyl-sn-glycero-3-phosphoethanolamine (n-C18:1) transporter via facilitated diffusion (periplasm) | 2-Acyl-sn-glycero-3-phosphoethanolamine (n-C18:1) [periplasm] -> 2-Acyl-sn-glycero-3-phosphoethanolamine (n-C18:1) [cytosol] | several | - | - | -
2-Acyl-sn-glycero-3-phosphoglycerol (n-C12:0) transporter via facilitated diffusion (periplasm) | 2-Acyl-sn-glycero-3-phosphoglycerol (n-C12:0) [periplasm] -> 2-Acyl-sn-glycero-3-phosphoglycerol (n-C12:0) [cytosol] | several | - | - | -
2-Acyl-sn-glycero-3-phosphoglycerol (n-C14:0) transporter via facilitated diffusion (periplasm) | 2-Acyl-sn-glycero-3-phosphoglycerol (n-C14:0) [periplasm] -> 2-Acyl-sn-glycero-3-phosphoglycerol (n-C14:0) [cytosol] | several | - | - | -
2-Acyl-sn-glycero-3-phosphoglycerol (n-C14:1) transporter via facilitated diffusion (periplasm) | 2-Acyl-sn-glycero-3-phosphoglycerol (n-C14:1) [periplasm] -> 2-Acyl-sn-glycero-3-phosphoglycerol (n-C14:1) [cytosol] | several | - | - | -
2-Acyl-sn-glycero-3-phosphoglycerol (n-C16:0) transporter via facilitated diffusion (periplasm) | 2-Acyl-sn-glycero-3-phosphoglycerol (n-C16:0) [periplasm] -> 2-Acyl-sn-glycero-3-phosphoglycerol (n-C16:0) [cytosol] | several | - | - | -
2-Acyl-sn-glycero-3-phosphoglycerol (n-C16:1) transporter via facilitated diffusion (periplasm) | 2-Acyl-sn-glycero-3-phosphoglycerol (n-C16:1) [periplasm] -> 2-Acyl-sn-glycero-3-phosphoglycerol (n-C16:1) [cytosol] | several | - | - | -
2-Acyl-sn-glycero-3-phosphoglycerol (n-C18:0) transporter via facilitated diffusion (periplasm) | 2-Acyl-sn-glycero-3-phosphoglycerol (n-C18:0) [periplasm] -> 2-Acyl-sn-glycero-3-phosphoglycerol (n-C18:0) [cytosol] | several | - | - | -
2-Acyl-sn-glycero-3-phosphoglycerol (n-C18:1) transporter via facilitated diffusion (periplasm) | 2-Acyl-sn-glycero-3-phosphoglycerol (n-C18:1) [periplasm] -> 2-Acyl-sn-glycero-3-phosphoglycerol (n-C18:1) [cytosol] | several | - | - | -
4 hydroxyphenylacetate transport in via proton symport periplasm | H+ [periplasm] + 4-Hydroxyphenylacetate [periplasm] -> H+ [cytosol] + 4-Hydroxyphenylacetate [cytosol] | several | - | WP_055427087.1 | -
4-hydroxy-L-threonine transport | H+ [periplasm] + 4-Hydroxy-L-threonine [periplasm] <-> 4-Hydroxy-L-threonine [cytosol] + H+ [cytosol] | several | - | - | -
N-Acetyl-D-glucosamine transport via PEP:Pyr PTS  (periplasm) | Phosphoenolpyruvate [cytosol] + N-Acetyl-D-glucosamine [periplasm] -> N-Acetyl-D-glucosamine 6-phosphate [cytosol] + Pyruvate [cytosol] | several | - | WP_055427446.1 and WP_055427920.1 | -
Adenine transport via proton symport (reversible) (periplasm) | Adenine [periplasm] + H+ [periplasm] <-> Adenine [cytosol] + H+ [cytosol] | several | - | WP_055427880.1 | -
D-alanyl-D-alanine (DalaDala) transport via ABC system (periplasm) | ATP [cytosol] + H2O [cytosol] + D-Alanyl-D-alanine [periplasm] -> ADP [cytosol] + D-Alanyl-D-alanine [cytosol] + H+ [cytosol] + Phosphate [cytosol] | several | - | WP_055427396.1 and WP_055427402.1 and WP_082440390.1 and WP_082440405.1 and WP_082440426.1 | -
Butanol transport via proton symport (periplasm) | H+ [periplasm] + Butanol [periplasm] <-> H+ [cytosol] + Butanol [cytosol] | several | - | - | -
Calcium transport via ABC system (periplasm) | ATP [cytosol] + H2O [cytosol] + Calcium [periplasm] -> ADP [cytosol] + Calcium [cytosol] + H+ [cytosol] + Phosphate [cytosol] | several | 3.6.3.8 | WP_082440228.1 | -
L-Cysteinylglycine (Cys-Gly) transport via ABC system (periplasm) | ATP [cytosol] + H2O [cytosol] + Cys-Gly [periplasm] -> ADP [cytosol] + Cys-Gly [cytosol] + H+ [cytosol] + Phosphate [cytosol] | several | - | WP_055427396.1 and WP_055427402.1 and WP_082440390.1 and WP_082440405.1 and WP_082440426.1 | -
L-carnitine transport via ABC system (periplasm) | ATP [cytosol] + H2O [cytosol] + L-Carnitine [periplasm] -> ADP [cytosol] + L-Carnitine [cytosol] + H+ [cytosol] + Phosphate [cytosol] | several | - | - | -
L-carnitine outward transport (H+ antiport) | L-Carnitine [periplasm] + H+ [periplasm] <-> L-Carnitine [cytosol] + H+ [cytosol] | several | - | WP_082440402.1 | -
D-carnitine transport via ABC system (periplasm) | ATP [cytosol] + H2O [cytosol] + D-Carnitine [periplasm] -> ADP [cytosol] + D-Carnitine [cytosol] + H+ [cytosol] + Phosphate [cytosol] | several | - | - | -
D-carnitine outward transport (H+ antiport) | D-Carnitine [periplasm] + H+ [periplasm] <-> D-Carnitine [cytosol] + H+ [cytosol] | several | - | WP_082440402.1 | -
Crotonobetaine transport via ABC system (periplasm) | ATP [cytosol] + H2O [cytosol] + Crotonobetaine [periplasm] -> ADP [cytosol] + Crotonobetaine [cytosol] + H+ [cytosol] + Phosphate [cytosol] | several | - | - | -
Cronobetaine outward transport (H+ antiport) | Crotonobetaine [periplasm] + H+ [periplasm] <-> Crotonobetaine [cytosol] + H+ [cytosol] | several | - | WP_082440402.1 | -
L-cysteine uptake via ABC system (periplasm) | ATP [cytosol] + H2O [cytosol] + L-Cysteine [periplasm] -> ADP [cytosol] + L-Cysteine [cytosol] + H+ [cytosol] + Phosphate [cytosol] | several | 3.6.3.21 | WP_055426762.1 and WP_055427603.1 and WP_055427605.1 | -
Cytidine transport in via proton symport (periplasm) | Cytidine [periplasm] + H+ [periplasm] <-> Cytidine [cytosol] + H+ [cytosol] | several | - | - | -
Iron (II) transport via ABC system (GTP) (periplasm) | GTP [cytosol] + H2O [cytosol] + Fe2+ [periplasm] -> Fe2+ [cytosol] + GDP [cytosol] + H+ [cytosol] + Phosphate [cytosol] | several | - | WP_055427320.1 | -
Iron (III) transport via ABC system (GTP) (periplasm) | GTP [cytosol] + H2O [cytosol] + Fe3+ [periplasm] -> Fe3+ [cytosol] + GDP [cytosol] + H+ [cytosol] + Phosphate [cytosol] | several | - | WP_055427320.1 | -
Enterochelin transport (secretion) | Enterochelin [cytosol] + H+ [periplasm] -> H+ [cytosol] + Enterochelin [periplasm] | several | - | WP_082440369.1 | -
Fructose transport via PEP:Pyr PTS (f6p generating) (periplasm) | Phosphoenolpyruvate [cytosol] + D-Fructose [periplasm] -> D-Fructose 6-phosphate [cytosol] + Pyruvate [cytosol] | several | - | - | -
D-galactose transport via ABC system (periplasm) | ATP [cytosol] + H2O [cytosol] + D-Galactose [periplasm] -> ADP [cytosol] + D-Galactose [cytosol] + H+ [cytosol] + Phosphate [cytosol] | several | 3.6.3.17 | WP_055426482.1 and WP_055426483.1 and WP_055426484.1 and WP_055426485.1 | -
D-gluconate transport via proton symport, reversible (periplasm) | D-Gluconate [periplasm] + H+ [periplasm] <-> D-Gluconate [cytosol] + H+ [cytosol] | several | - | WP_055426667.1 | -
Glycine betaine transport via proton symport (periplasm) | Glycine betaine [periplasm] + H+ [periplasm] -> Glycine betaine [cytosol] + H+ [cytosol] | several | - | WP_082440402.1 | -
Glycerol transport via channel (periplasm) | Glycerol [cytosol] <-> Glycerol [periplasm] | several | - | none (spontaneous) | -
H2O transport via diffusion (periplasm) | H2O [periplasm] <-> H2O [cytosol] | several | - | WP_055427257.1 (can also be spontaneous) | -
Hexanoate transport via proton symport, reversible (periplasm) | H+ [periplasm] + Hexanoate (n-C6:0) [periplasm] <-> H+ [cytosol] + Hexanoate (n-C6:0) [cytosol] | several | - | - | -
L-histidine transport via ABC system (periplasm) | ATP [cytosol] + H2O [cytosol] + L-Histidine [periplasm] -> ADP [cytosol] + H+ [cytosol] + L-Histidine [cytosol] + Phosphate [cytosol] | several | 3.6.3.21 | (WP_055427603.1 and WP_055427618.1) or (WP_055428255.1 and WP_055428256.1 and WP_055428259.1 and WP_082440534.1 and WP_082440535.1) | -
L-histidine reversible transport via proton symport (periplasm) | H+ [periplasm] + L-Histidine [periplasm] <-> H+ [cytosol] + L-Histidine [cytosol] | several | - | WP_055426788.1 | -
L-isoleucine reversible transport via proton symport (periplasm) | H+ [periplasm] + L-Isoleucine [periplasm] <-> H+ [cytosol] + L-Isoleucine [cytosol] | several | - | WP_055427771.1 | -
Lactose transport via proton aniport (periplasm) | Lactose [cytosol] + H+ [periplasm] -> H+ [cytosol] + Lactose [periplasm] | several | - | WP_055427145.1 or WP_055428303.1 | -
L-leucine transport via ABC system (periplasm) | ATP [cytosol] + H2O [cytosol] + L-Leucine [periplasm] -> ADP [cytosol] + H+ [cytosol] + L-Leucine [cytosol] + Phosphate [cytosol] | several | - | WP_055428255.1 and WP_055428256.1 and WP_055428259.1 and WP_082440534.1 and WP_082440535.1 | -
L-leucine reversible transport via proton symport (periplasm) | H+ [periplasm] + L-Leucine [periplasm] <-> H+ [cytosol] + L-Leucine [cytosol] | several | - | WP_055427771.1 | -
L-methionine transport via ABC system (periplasm) | ATP [cytosol] + H2O [cytosol] + L-Methionine [periplasm] -> ADP [cytosol] + H+ [cytosol] + L-Methionine [cytosol] + Phosphate [cytosol] | several | - | (WP_055426613.1 and WP_082440238.1) or (WP_055426600.1 and WP_055426613.1 and WP_082440238.1) | -
S-methylmethionine permease (periplasm) | H+ [periplasm] + S-Methyl-L-methionine [periplasm] -> H+ [cytosol] + S-Methyl-L-methionine [cytosol] | several | - | WP_055427442.1 | -
Manganese (Mn+2) transport in via proton symport (periplasm) | H+ [periplasm] + Mn2+ [periplasm] -> H+ [cytosol] + Mn2+ [cytosol] | several | - | WP_082440292.1 | -
Ammonium transport out via K+ antiport (periplasm) | Potassium [cytosol] + Ammonium [periplasm] -> Ammonium [cytosol] + Potassium [periplasm] | several | - | - | -
Phosphatidate transport via ABC system (n-C12:0, periplasm) | ATP [cytosol] + H2O [cytosol] + 1,2-didodecanoyl-sn-glycerol 3-phosphate [cytosol] -> ADP [cytosol] + H+ [cytosol] + Phosphate [cytosol] + 1,2-didodecanoyl-sn-glycerol 3-phosphate [periplasm] | several | - | WP_055427499.1 | -
Phosphatidate transport via ABC system (n-C14:0, periplasm) | ATP [cytosol] + H2O [cytosol] + 1,2-ditetradecanoyl-sn-glycerol 3-phosphate [cytosol] -> ADP [cytosol] + H+ [cytosol] + Phosphate [cytosol] + 1,2-ditetradecanoyl-sn-glycerol 3-phosphate [periplasm] | several | - | WP_055427499.1 | -
Phosphatidate transport via ABC system (n-C14:1, periplasm) | ATP [cytosol] + H2O [cytosol] + 1,2-ditetradec-7-enoyl-sn-glycerol 3-phosphate [cytosol] -> ADP [cytosol] + H+ [cytosol] + Phosphate [cytosol] + 1,2-ditetradec-7-enoyl-sn-glycerol 3-phosphate [periplasm] | several | - | WP_055427499.1 | -
Phosphatidate transport via ABC system (n-C16:0, periplasm) | ATP [cytosol] + H2O [cytosol] + 1,2-dihexadecanoyl-sn-glycerol 3-phosphate [cytosol] -> ADP [cytosol] + H+ [cytosol] + Phosphate [cytosol] + 1,2-dihexadecanoyl-sn-glycerol 3-phosphate [periplasm] | several | - | WP_055427499.1 | -
Phosphatidate transport via ABC system (n-C16:1, periplasm) | ATP [cytosol] + H2O [cytosol] + 1,2-dihexadec-9-enoyl-sn-glycerol 3-phosphate [cytosol] -> ADP [cytosol] + H+ [cytosol] + Phosphate [cytosol] + 1,2-dihexadec-9-enoyl-sn-glycerol 3-phosphate [periplasm] | several | - | WP_055427499.1 | -
Phosphatidate transport via ABC system (n-C18:0, periplasm) | ATP [cytosol] + H2O [cytosol] + 1,2-dioctadecanoyl-sn-glycerol 3-phosphate [cytosol] -> ADP [cytosol] + H+ [cytosol] + Phosphate [cytosol] + 1,2-dioctadecanoyl-sn-glycerol 3-phosphate [periplasm] | several | - | WP_055427499.1 | -
Phosphatidate transport via ABC system (n-C18:1, periplasm) | ATP [cytosol] + H2O [cytosol] + 1,2-dioctadec-11-enoyl-sn-glycerol 3-phosphate [cytosol] -> ADP [cytosol] + H+ [cytosol] + Phosphate [cytosol] + 1,2-dioctadec-11-enoyl-sn-glycerol 3-phosphate [periplasm] | several | - | WP_055427499.1 | -
Phosphatidylethanolamine transport via ABC system (n-C12:0, periplasm) | ATP [cytosol] + H2O [cytosol] + Phosphatidylethanolamine (didodecanoyl, n-C12:0) [cytosol] -> ADP [cytosol] + H+ [cytosol] + Phosphate [cytosol] + Phosphatidylethanolamine (didodecanoyl, n-C12:0) [periplasm] | several | - | WP_055426900.1 or WP_055427499.1 | -
Phosphatidylethanolamine transport via ABC system (n-C14:0, periplasm) | ATP [cytosol] + H2O [cytosol] + Phosphatidylethanolamine (ditetradecanoyl, n-C14:0) [cytosol] -> ADP [cytosol] + H+ [cytosol] + Phosphate [cytosol] + Phosphatidylethanolamine (ditetradecanoyl, n-C14:0) [periplasm] | several | - | WP_055427499.1 | -
Phosphatidylethanolamine transport via ABC system (n-C14:1, periplasm) | ATP [cytosol] + H2O [cytosol] + Phosphatidylethanolamine (ditetradec-7-enoyl, n-C14:1) [cytosol] -> ADP [cytosol] + H+ [cytosol] + Phosphate [cytosol] + Phosphatidylethanolamine (ditetradec-7-enoyl, n-C14:1) [periplasm] | several | - | WP_055427499.1 | -
Phosphatidylethanolamine transport via ABC system (n-C16:0, periplasm) | ATP [cytosol] + H2O [cytosol] + Phosphatidylethanolamine (dihexadecanoyl, n-C16:0) [cytosol] -> ADP [cytosol] + H+ [cytosol] + Phosphate [cytosol] + Phosphatidylethanolamine (dihexadecanoyl, n-C16:0) [periplasm] | several | - | WP_055426900.1 or WP_055427499.1 | -
Phosphatidylethanolamine transport via ABC system (n-C16:1, periplasm) | ATP [cytosol] + H2O [cytosol] + Phosphatidylethanolamine (dihexadec-9enoyl, n-C16:1) [cytosol] -> ADP [cytosol] + H+ [cytosol] + Phosphate [cytosol] + Phosphatidylethanolamine (dihexadec-9enoyl, n-C16:1) [periplasm] | several | - | WP_055426900.1 or WP_055427499.1 | -
Phosphatidylethanolamine transport via ABC system (n-C18:0, periplasm) | ATP [cytosol] + H2O [cytosol] + Phosphatidylethanolamine (dioctadecanoyl, n-C18:0) [cytosol] -> ADP [cytosol] + H+ [cytosol] + Phosphate [cytosol] + Phosphatidylethanolamine (dioctadecanoyl, n-C18:0) [periplasm] | several | - | WP_055426900.1 or WP_055427499.1 | -
Phosphatidylethanolamine transport via ABC system (n-C18:1, periplasm) | ATP [cytosol] + H2O [cytosol] + Phosphatidylethanolamine (dioctadec-11-enoyl, n-C18:1) [cytosol] -> ADP [cytosol] + H+ [cytosol] + Phosphate [cytosol] + Phosphatidylethanolamine (dioctadec-11-enoyl, n-C18:1) [periplasm] | several | - | WP_055426900.1 or WP_055427499.1 | -
Phosphatidylglycerol transport via ABC system (n-C12:0, periplasm) | ATP [cytosol] + H2O [cytosol] + Phosphatidylglycerol (didodecanoyl, n-C12:0) [cytosol] -> ADP [cytosol] + H+ [cytosol] + Phosphate [cytosol] + Phosphatidylglycerol (didodecanoyl, n-C12:0) [periplasm] | several | - | WP_055427499.1 | -
Phosphatidylglycerol transport via ABC system (n-C14:0, periplasm) | ATP [cytosol] + H2O [cytosol] + Phosphatidylglycerol (ditetradecanoyl, n-C14:0) [cytosol] -> ADP [cytosol] + H+ [cytosol] + Phosphate [cytosol] + Phosphatidylglycerol (ditetradecanoyl, n-C14:0) [periplasm] | several | - | WP_055427499.1 | -
Phosphatidylglycerol transport via ABC system (n-C14:1, periplasm) | ATP [cytosol] + H2O [cytosol] + Phosphatidylglycerol (ditetradec-7-enoyl, n-C14:1) [cytosol] -> ADP [cytosol] + H+ [cytosol] + Phosphate [cytosol] + Phosphatidylglycerol (ditetradec-7-enoyl, n-C14:1) [periplasm] | several | - | WP_055427499.1 | -
Phosphatidylglycerol transport via ABC system (n-C16:0, periplasm) | ATP [cytosol] + H2O [cytosol] + Phosphatidylglycerol (dihexadecanoyl, n-C16:0) [cytosol] -> ADP [cytosol] + H+ [cytosol] + Phosphate [cytosol] + Phosphatidylglycerol (dihexadecanoyl, n-C16:0) [periplasm] | several | - | WP_055427499.1 | -
Phosphatidylglycerol transport via ABC system (n-C16:1, periplasm) | ATP [cytosol] + H2O [cytosol] + Phosphatidylglycerol (dihexadec-9-enoyl, n-C16:1) [cytosol] -> ADP [cytosol] + H+ [cytosol] + Phosphate [cytosol] + Phosphatidylglycerol (dihexadec-9-enoyl, n-C16:1) [periplasm] | several | - | WP_055427499.1 | -
Phosphatidylglycerol transport via ABC system (n-C18:0, periplasm) | ATP [cytosol] + H2O [cytosol] + Phosphatidylglycerol (dioctadecanoyl, n-C18:0) [cytosol] -> ADP [cytosol] + H+ [cytosol] + Phosphate [cytosol] + Phosphatidylglycerol (dioctadecanoyl, n-C18:0) [periplasm] | several | - | WP_055427499.1 | -
Phosphatidylglycerol transport via ABC system (n-C18:1, periplasm) | ATP [cytosol] + H2O [cytosol] + Phosphatidylglycerol (dioctadec-11-enoyl, n-C18:1) [cytosol] -> ADP [cytosol] + H+ [cytosol] + Phosphate [cytosol] + Phosphatidylglycerol (dioctadec-11-enoyl, n-C18:1) [periplasm] | several | - | WP_055427499.1 | -
Phosphatidylglycerophosphate transport via ABC system (n-C12:0, periplasm) | ATP [cytosol] + H2O [cytosol] + Phosphatidylglycerophosphate (didodecanoyl, n-C12:0) [cytosol] -> ADP [cytosol] + H+ [cytosol] + Phosphate [cytosol] + Phosphatidylglycerophosphate (didodecanoyl, n-C12:0) [periplasm] | several | - | WP_055426900.1 or WP_055427499.1 | -
Phosphatidylglycerophosphate transport via ABC system (n-C14:0, periplasm) | ATP [cytosol] + H2O [cytosol] + Phosphatidylglycerophosphate (ditetradecanoyl, n-C14:0) [cytosol] -> ADP [cytosol] + H+ [cytosol] + Phosphate [cytosol] + Phosphatidylglycerophosphate (ditetradecanoyl, n-C14:0) [periplasm] | several | - | WP_055427499.1 | -
Phosphatidylglycerophosphate transport via ABC system (n-C14:1, periplasm) | ATP [cytosol] + H2O [cytosol] + Phosphatidylglycerophosphate (ditetradec-7-enoyl, n-C14:1) [cytosol] -> ADP [cytosol] + H+ [cytosol] + Phosphate [cytosol] + Phosphatidylglycerophosphate (ditetradec-7-enoyl, n-C14:1) [periplasm] | several | - | WP_055427499.1 | -
Phosphatidylglycerophosphate transport via ABC system (n-C16:0, periplasm) | ATP [cytosol] + H2O [cytosol] + Phosphatidylglycerophosphate (dihexadecanoyl, n-C16:0) [cytosol] -> ADP [cytosol] + H+ [cytosol] + Phosphate [cytosol] + Phosphatidylglycerophosphate (dihexadecanoyl, n-C16:0) [periplasm] | several | - | WP_055426900.1 or WP_055427499.1 | -
Phosphatidylglycerophosphate transport via ABC system (n-C16:1, periplasm) | ATP [cytosol] + H2O [cytosol] + Phosphatidylglycerophosphate (dihexadec-9-enoyl, n-C16:1) [cytosol] -> ADP [cytosol] + H+ [cytosol] + Phosphate [cytosol] + Phosphatidylglycerophosphate (dihexadec-9-enoyl, n-C16:1) [periplasm] | several | - | WP_055426900.1 or WP_055427499.1 | -
Phosphatidylglycerophosphate transport via ABC system (n-C18:0, periplasm) | ATP [cytosol] + H2O [cytosol] + Phosphatidylglycerophosphate (dioctadecanoyl, n-C18:0) [cytosol] -> ADP [cytosol] + H+ [cytosol] + Phosphate [cytosol] + Phosphatidylglycerophosphate (dioctadecanoyl, n-C18:0) [periplasm] | several | - | WP_055426900.1 or WP_055427499.1 | -
Phosphatidylglycerophosphate transport via ABC system (n-C18:1, periplasm) | ATP [cytosol] + H2O [cytosol] + Phosphatidylglycerophosphate (dioctadec-11-enoyl, n-C18:1) [cytosol] -> ADP [cytosol] + H+ [cytosol] + Phosphate [cytosol] + Phosphatidylglycerophosphate (dioctadec-11-enoyl, n-C18:1) [periplasm] | several | - | WP_055426900.1 or WP_055427499.1 | -
L-phenylalanine reversible transport via proton symport (periplasm) | H+ [periplasm] + L-Phenylalanine [periplasm] <-> H+ [cytosol] + L-Phenylalanine [cytosol] | several | - | WP_055426788.1 or WP_055427311.1 | -
L-proline transport via ABC system (periplasm) | ATP [cytosol] + H2O [cytosol] + L-Proline [periplasm] -> ADP [cytosol] + H+ [cytosol] + Phosphate [cytosol] + L-Proline [cytosol] | several | - | WP_055428255.1 and WP_055428256.1 and WP_055428259.1 and WP_082440534.1 and WP_082440535.1 | -
L-proline reversible transport via proton symport (periplasm) | H+ [periplasm] + L-Proline [periplasm] <-> H+ [cytosol] + L-Proline [cytosol] | several | - | WP_082440402.1 | -
D-ribose transport via ABC system (periplasm) | ATP [cytosol] + H2O [cytosol] + D-Ribose [periplasm] -> ADP [cytosol] + H+ [cytosol] + Phosphate [cytosol] + D-Ribose [cytosol] | several | 3.6.3.17 | WP_055426482.1 and WP_055426483.1 and WP_055426484.1 and WP_055426485.1 | -
L-threonine efflux transport via proton antiport (periplasm) | L-Threonine [cytosol] + H+ [periplasm] -> H+ [cytosol] + L-Threonine [periplasm] | several | - | WP_055427896.1 | -
L-tryptophan reversible transport via proton symport (periplasm) | H+ [periplasm] + L-Tryptophan [periplasm] <-> H+ [cytosol] + L-Tryptophan [cytosol] | several | - | WP_055426788.1 or WP_055427311.1 | -
L-tyrosine reversible transport via proton symport (periplasm) | H+ [periplasm] + L-Tyrosine [periplasm] <-> H+ [cytosol] + L-Tyrosine [cytosol] | several | - | WP_055426788.1 or WP_055427311.1 | -
Uracil transport in via proton symport (periplasm) | H+ [periplasm] + Uracil [periplasm] -> H+ [cytosol] + Uracil [cytosol] | several | - | WP_055427236.1 | -
Urea transport via facilitate diffusion (periplasm) | Urea [periplasm] <-> Urea [cytosol] | several | - | - | -
Uridine transport in via proton symport (periplasm) | H+ [periplasm] + Uridine [periplasm] <-> H+ [cytosol] + Uridine [cytosol] | several | - | - | -
L-valine reversible transport via proton symport (periplasm) | H+ [periplasm] + L-Valine [periplasm] <-> H+ [cytosol] + L-Valine [cytosol] | several | - | WP_055427771.1 | -
Xanthine transport in via proton symport (periplasm) | H+ [periplasm] + Xanthine [periplasm] -> H+ [cytosol] + Xanthine [cytosol] | several | - | WP_055427346.1 | -
Xanthine reversible transport (periplasm) | Xanthine [periplasm] <-> Xanthine [cytosol] | several | - | - | -
D-xylose transport in via proton symport (periplasm) | H+ [periplasm] + D-Xylose [periplasm] -> H+ [cytosol] + D-Xylose [cytosol] | several | - | WP_055427832.1 | -
L-arabinose transport via proton symport (periplasm) | L-Arabinose [periplasm] + H+ [periplasm] <-> L-Arabinose [cytosol] + H+ [cytosol] | several | - | WP_082440360.1 | -
L-arabinose transport via proton antiport (periplasm) | L-Arabinose [cytosol] + H+ [periplasm] -> H+ [cytosol] + L-Arabinose [periplasm] | several | - | WP_055427145.1 or WP_055428303.1 | -
L-arginine transport via ABC system (periplasm) | ATP [cytosol] + H2O [cytosol] + L-Arginine [periplasm] -> ADP [cytosol] + L-Arginine [cytosol] + H+ [cytosol] + Phosphate [cytosol] | several | 3.6.3.21 | WP_055427603.1 and WP_055427618.1 | -
Arginine/agmatine antiport (periplasm) | Agmatine [cytosol] + L-Arginine [periplasm] <-> L-Arginine [cytosol] + Agmatine [periplasm] | several | - | - | -
L-arginine transport out via proton antiport (cytoplasm to periplasm) | L-Arginine [cytosol] + H+ [periplasm] -> H+ [cytosol] + L-Arginine [periplasm] | several | - | WP_055427864.1 | -
D-arabinose transport via proton symport (periplasm) | H+ [periplasm] + D Arabinose [periplasm] -> H+ [cytosol] + D Arabinose [cytosol] | several | - | WP_082440360.1 | -
D-arabinose transport via proton antiport (periplasm) | H+ [periplasm] + D Arabinose [cytosol] -> H+ [cytosol] + D Arabinose [periplasm] | several | - | WP_055428303.1 or WP_055428306.1 | -
L-lysine transport via ABC system (periplasm) | ATP [cytosol] + H2O [cytosol] + L-Lysine [periplasm] -> ADP [cytosol] + H+ [cytosol] + L-Lysine [cytosol] + Phosphate [cytosol] | several | 3.6.3.21 | WP_055427603.1 and WP_055427618.1 | -
L-lysine transport out via proton antiport (cytoplasm to periplasm) | L-Lysine [cytosol] + H+ [periplasm] -> H+ [cytosol] + L-Lysine [periplasm] | several | - | WP_055427864.1 | -
Melibiose transport in via symport (periplasm) | H+ [periplasm] + Melibiose [periplasm] -> H+ [cytosol] + Melibiose [cytosol] | several | - | WP_043164844.1 | -
Melibiose transport in via antiport (periplasm) | Melibiose [cytosol] + H+ [periplasm] -> H+ [cytosol] + Melibiose [periplasm] | several | - | WP_055427145.1 or WP_055428303.1 | -

Subsystem: Transport, Inner Membrane